Non-phosphorylated Entner-Doudoroff pathway in Candidatus Protofrankia datiscae Dg1

Genome GCF_000177615.2 (Actinomycetota); 7 of 11 orthologous groups present.

- Gdh, Glucose 1-dehydrogenase (COG1063; EC 1.1.1.47): FSYMDG_RS08195 (WP_013873091.1, 808 aa), FSYMDG_RS11625 (WP_013873681.1, 433 aa), FSYMDG_RS14200 (WP_237703145.1, 337 aa), FSYMDG_RS24570 (WP_013873889.1, 1058 aa)
  (1) D-glucose + NADP(+) = D-glucono-1,5-lactone + NADPH + H(+). (2) D-glucose + NAD(+) = D-glucono-1,5-lactone + NADH + H(+)
- Gld, Glucose 1-dehydrogenase (COG2303; EC 1.1.5.9): FSYMDG_RS00955 (WP_043604368.1, 565 aa), FSYMDG_RS02250 (WP_013871995.1, 574 aa), FSYMDG_RS26090 (WP_013873454.1, 472 aa)
  a quinone + D-glucose = D-glucono-1,5-lactone + a quinol
- Gnl, Gluconolactonase (COG3386; EC 3.1.1.17): FSYMDG_RS13370 (WP_013873969.1, 295 aa), FSYMDG_RS29045 (WP_237703173.1, 289 aa)
  D-glucono-1,5-lactone + H2O = D-gluconate + H(+)
- CutA, Glyceraldehyde dehydrogenase large chain (COG1529; EC 1.2.99.8): FSYMDG_RS05855 (WP_131773870.1, 806 aa)
  D-glyceraldehyde + A + H2O = (R)-glycerate + AH2 + H(+)
- CutB, Glyceraldehyde dehydrogenase medium chain (COG1319; EC 1.2.99.8): FSYMDG_RS05840 (WP_013872668.1, 317 aa)
  D-glyceraldehyde + A + H2O = (R)-glycerate + AH2 + H(+)
- CutC, Glyceraldehyde dehydrogenase small chain (COG2080; EC 1.2.99.8): FSYMDG_RS05845 (WP_013872669.1, 204 aa)
  D-glyceraldehyde + A + H2O = (R)-glycerate + AH2 + H(+)
- GarK, Glycerate 2-kinase (COG1929; EC 2.7.1.165): FSYMDG_RS06965 (WP_237703017.1, 396 aa)
  (R)-glycerate + ATP = (2R)-2-phosphoglycerate + ADP + H(+)
Not found in this genome: GntK (COG3265), GntF (COG1070), Gad (COG4948), GckA (COG2379)
